Organism: Arabidopsis thaliana
Source: MapMan bin assignment (MapMan store resource 532)

Genes assigned to this bin (1):
- AT1G03150 (Acyl-CoA N-acyltransferases (NAT) superfamily protein)

MapMan bin: Protein modification > acetylation > NatB N-terminal acetylase complex > catalytic component NAA20
Identifier: 18.2.2.1
Parent bin: Protein modification > acetylation > NatB N-terminal acetylase complex
